Organism: Beta vulgaris subsp. vulgaris
Source: MapMan bin assignment (MapMan store resource 534)

Subgroup 1 (2):
bv2_026030_fasp, bv5_116020_qocu

Subgroup 2 (2):
bv3_069180_mejd, bv7_162220_cyit

Subgroup 3 (1):
bv2_046270_egph

Subgroup 4 (1):
bv5_126120_rcrk

Subgroup 5 (2):
bv6_142570_jxeg bv5_115450_dryo

Subgroup 6 (4):
bv9_205900_xrcd, bv_001810_zdxq, bv2_043770_cjqh, bv7_164250_pmiw

Subgroup 7 (2):
bv5_122260_kofs, bv4_079650_igus

Subgroup 8 (25):
bv1_008490_gruo, bv1_018250_xqjm, bv3_048930_ngdt, bv3_060020_yuyg, bv3_066320_qypy, bv4_079000_uzuo, bv4_096870_ehkf, bv5_114010_qkrm, bv5_121380_cfft, bv5_121390_pmxa, bv6_137000_hxif, bv6_137930_hmdf, bv6_145130_opxd, bv6_147210_gxpd, bv6_147640_rcie, bv6_147670_kwfr, bv7_163340_wgfg, bv7_170020_cket, bv7_172300_jhru, bv7_174010_xeyg, bv7_178530_cfct, bv8_183250_dqur, bv8_183460_crfu, bv8_192200_mtiy, bv9_206580_agtp

Subgroup 9 (79):
bv9_212250_yotn, bv8_197070_rddu, bv7_169030_hqwu, bv4_097210_jqfr, bv6_133210_uykq, bv4_094390_ccxr, bv6_133180_zcrh, bv3_064080_potm, bv6_138820_zrmw, bv5_100910_diai, bv9_218150_ukuh, bv8_192210_tktu, bv6_133130_rnmn, bv4_094400_andk, bv1_017250_hdez, bv4_094940_rnyr, bv4_090760_dfgk, bv5_125830_ship, bv7_161280_gszr, bv4_075870_cgxn, bv1_014180_cegu, bv3_067640_kzqk, bv5_125650_fnqf, bv9_220400_rigy, bv5_125620_rszc,
bv5_114340_qdqq, bv8_186290_ihzi, bv1_016830_tywa, bv7_162360_qoun, bv9_216200_wwic, bv9_225350_dcwa, bv1_008300_trzc, bv6_133190_dtxd, bv1_020100_axrz, bv2_029450_ytrw, bv9_216730_patu, bv9_202770_qzux, bv4_072440_ewah, bv6_149270_zsci, bv6_156110_exay, bv1_008280_rdzo, bv1_004250_kmdh, bv5_121000_kpyy, bv1_016520_ixjp, bv3_066420_qtwc, bv2_046460_jjuf, bv6_138790_oktq, bv8_193950_omxn, bv1_008270_onix, bv9_207260_kiyi,
bv2_025180_zzst, bv8_198260_fjtf, bv4_086250_dzsf, bv_008270_xszx, bv4_094420_qdmp, bv3_049310_eccy, bv4_094460_sqga, bv_004300_tqta, bv6_133170_cewx, bv2_043630_iwjf, bv5_116650_musy, bv3_067030_dkef, bv2_033590_mnsp, bv1_005710_duwo, bv8_188770_fhez, bv6_152690_eupm, bv2_042470_ypek, bv4_094410_gszm, bv4_074340_qjcz, bv1_008340_zoaj, bv9_215710_yxfx, bv7_156580_upkh, bv5_100240_fyeq, bv1_015820_oeuc, bv9_209190_fwwo,
bv8_195660_pnxf, bv1_008260_zwzy, bv_012110_qmzj, bv4_094470_zqno

Subgroup 10 (10):
bv7_162270_todi, bv_001740_arzx, bv3_062170_fuhi, bv6_153900_wqxh, bv5_114740_jnmm, bv2_027450_tnsc, bv9_208040_cuij, bv9_203640_uqiz, bv6_142750_smcu, bv3_058470_udfs

Subgroup 11 (6):
bv1_003000_ykhw bv2_027530_rmdf bv2_027540_nmrq bv5_098610_efid bv2_041370_dtex bv3_051920_hyzz

Subgroup 12 (1):
bv4_094150_zahq

Subgroup 13 (2):
bv3_065240_ixjq, bv5_106510_ujsg

Subgroup 14 (1):
bv9_205120_hcow

MapMan bin: Protein homeostasis > ubiquitin-proteasome system > ubiquitin-fold protein conjugation > ubiquitin conjugation (ubiquitylation) > ubiquitin-ligase E3 activities > RING-domain E3 ligase activities
Identifier: 19.2.2.1.4.3
Parent bin: Protein homeostasis > ubiquitin-proteasome system > ubiquitin-fold protein conjugation > ubiquitin conjugation (ubiquitylation) > ubiquitin-ligase E3 activities
Child terms with annotated genes: Protein homeostasis > ubiquitin-proteasome system > ubiquitin-fold protein conjugation > ubiquitin conjugation (ubiquitylation) > ubiquitin-ligase E3 activities > RING-domain E3 ligase activities > RING-C2-class E3 ligase (2); Protein homeostasis > ubiquitin-proteasome system > ubiquitin-fold protein conjugation > ubiquitin conjugation (ubiquitylation) > ubiquitin-ligase E3 activities > RING-domain E3 ligase activities > E3 ubiquitin ligase (LOG2/LUL) (2); Protein homeostasis > ubiquitin-proteasome system > ubiquitin-fold protein conjugation > ubiquitin conjugation (ubiquitylation) > ubiquitin-ligase E3 activities > RING-domain E3 ligase activities > E3 ubiquitin ligase (BRG) (1); Protein homeostasis > ubiquitin-proteasome system > ubiquitin-fold protein conjugation > ubiquitin conjugation (ubiquitylation) > ubiquitin-ligase E3 activities > RING-domain E3 ligase activities > E3 ubiquitin ligase (PPRT) (1); Protein homeostasis > ubiquitin-proteasome system > ubiquitin-fold protein conjugation > ubiquitin conjugation (ubiquitylation) > ubiquitin-ligase E3 activities > RING-domain E3 ligase activities > E3 ubiquitin ligase (HRZ/BTS/BTSL) (2); Protein homeostasis > ubiquitin-proteasome system > ubiquitin-fold protein conjugation > ubiquitin conjugation (ubiquitylation) > ubiquitin-ligase E3 activities > RING-domain E3 ligase activities > E3 ubiquitin ligase (CHY) (4); Protein homeostasis > ubiquitin-proteasome system > ubiquitin-fold protein conjugation > ubiquitin conjugation (ubiquitylation) > ubiquitin-ligase E3 activities > RING-domain E3 ligase activities > E3 ubiquitin ligase (SR1) (2); Protein homeostasis > ubiquitin-proteasome system > ubiquitin-fold protein conjugation > ubiquitin conjugation (ubiquitylation) > ubiquitin-ligase E3 activities > RING-domain E3 ligase activities > RING-HC-class E3 ligase (25); Protein homeostasis > ubiquitin-proteasome system > ubiquitin-fold protein conjugation > ubiquitin conjugation (ubiquitylation) > ubiquitin-ligase E3 activities > RING-domain E3 ligase activities > RING-H2-class ligase activities (79); Protein homeostasis > ubiquitin-proteasome system > ubiquitin-fold protein conjugation > ubiquitin conjugation (ubiquitylation) > ubiquitin-ligase E3 activities > RING-domain E3 ligase activities > RING-v-class E3 ligase (10); Protein homeostasis > ubiquitin-proteasome system > ubiquitin-fold protein conjugation > ubiquitin conjugation (ubiquitylation) > ubiquitin-ligase E3 activities > RING-domain E3 ligase activities > E3 ubiquitin ligase (SINA) (6); Protein homeostasis > ubiquitin-proteasome system > ubiquitin-fold protein conjugation > ubiquitin conjugation (ubiquitylation) > ubiquitin-ligase E3 activities > RING-domain E3 ligase activities > E3 ubiquitin ligase (DA2) (1); Protein homeostasis > ubiquitin-proteasome system > ubiquitin-fold protein conjugation > ubiquitin conjugation (ubiquitylation) > ubiquitin-ligase E3 activities > RING-domain E3 ligase activities > E3 ubiquitin ligase (PIR) (2); Protein homeostasis > ubiquitin-proteasome system > ubiquitin-fold protein conjugation > ubiquitin conjugation (ubiquitylation) > ubiquitin-ligase E3 activities > RING-domain E3 ligase activities > E3 ubiquitin ligase (FLY) (1)
